folate polyglutamylation

Organism: Miscanthus sinensis
Source: MsinensisCyc enzyme list, placed on PMN pathways by enzyme name (computationally predicted pathway/genome database)

Reactions in order:
1. a tetrahydrofolate + ATP + formate <=> an N10-formyltetrahydrofolate + ADP + phosphate (EC 6.3.4.3; FORMATETHFLIG-RXN)
   enzyme: formate:tetrahydropteroylpolyglutamate ligase, encoded by Misin03G204500, Misin04G203800
2. an N10-formyltetrahydrofolate + L-glutamate + ATP => an N10-formyltetrahydrofolate + ADP + phosphate (EC 6.3.2.17; FORMYLTHFGLUSYNTH-RXN)
   enzyme: 10-formyl-tetrahydrofolylpolyglutamate synthetase, encoded by Misin02G507900, Misin01G518000, Misin01G184500, Misin02G171600
3. L-serine + a tetrahydrofolate <=> glycine + a 5,10-methylenetetrahydrofolate + H2O (EC 2.1.2.1; GLYOHMETRANS-RXN)
   enzyme: 5,10-methylenetetrahydrofolate:glycine hydroxymethyltransferase, encoded by MisinT559700, Misin05G347800, Misin15G156800, Misin02G076500, Misin01G078700, Misin10G097200, Misin10G130200, Misin14G136900, Misin14G137100, Misin06G152000, Misin09G116800, Misin06G342400
4. a 5,10-methylenetetrahydrofolate + L-glutamate + ATP => a 5,10-methylenetetrahydrofolate + ADP + phosphate (EC 6.3.2.17; RXN0-2921)
   no enzyme is linked to this step in the database
5. a tetrahydrofolate + L-glutamate + ATP => a tetrahydrofolate + ADP + phosphate (EC 6.3.2.17; FOLYLPOLYGLUTAMATESYNTH-RXN)
   enzyme: folylpoly-alpha-glutamate synthetase, encoded by Misin02G507900, Misin01G518000, Misin01G184500, Misin02G171600

Genes (18): Misin03G204500, Misin04G203800, Misin02G507900, Misin01G518000, Misin01G184500, Misin02G171600, MisinT559700, Misin05G347800, Misin15G156800, Misin02G076500, Misin01G078700, Misin10G097200, Misin10G130200, Misin14G136900, Misin14G137100, Misin06G152000, Misin09G116800, Misin06G342400

Identifier: PWY-2161
Pathway class: Folate Biosynthesis
Evidence in the reference record: experimental

Summary (from the reference record of this pathway):
General background: Folates act as carriers of one-carbon units in bacterial, mammalian and plant tissues and have been found central to the biosynthesis of various elemental compounds, including glycine, methionine, formylmethionine, thymidylate, pantothenate and purine nucleotides [PMID 11337394]. Polyglutamylation of folates up to seven glutamates appears to be crucial since the turnover rate of those compounds is markedly increased [PMID 9190084] and meets the high demands for folates as observed in plants [PMID 11960743]. The turnover of polyglutamylated folates is realized in various pathways (see folate polyglutamylation II) ensuring the recycling and interconversion of those at high costs produced metabolites. The broad variety of folates biosynthesized in tetrahydrofolate biosynthesis II or folate transformations II form the substrates for the polyglutamylation (this pathway) and the pathway transforming the various folate species (see folate transformations I). About the pathway: Polyglutamylation probably takes place after the reduction step of dihydrofoalate to tetrahydrofolate inclusive the subsequent conversion of related derivatives. The addition of glutamate residues to folate occurs via γ-carboxy-links that represent a specific bond which cannot be cleaved by peptidases or proteases specific for α-carboxyl-linked peptide bonds and require the catalytic specificity of gamma-glutamyl hydrolase. The serine hydroxymethyltransferase converts 5,10-methylene-THF to tetrahydrofolate and possesses also a second catalytic activity converting 5,10-methenyl-tetrahydrofolate to 5-formyl-tetrahydrofolate in the presence of glycine [PMID 2201683] [PMID 1536856]. In the next reaction(s) folylpolyglutamate synthase catalyzes the stepwise formation of polyglutamates from various folates [PMID 11752472] which range from terahydrofolate polyglutamates over N10formyl-tetrahydrofolates to 5,10-methylene-tetrahydrofolates. The intermediary step of the reversible formation of N10formyl-tetrahydrofolate from tetrahydrofolate is carried out by formate-tetrahydrofolate ligase (syn. 10-formyl-THF synthetase) which has been demonstrated to possess a monofunctional activity in plants in contrast to the trifunctional complex in other eucaryotes [PMID 1644815] [PMID 12668769].
